Organism: Desulfovibrio litoralis DSM 11393. Proteins placed by automatic annotation (unreviewed entries).

Sub-pathway: L-cysteine from L-serine
Step 2 of 2: cysteine synthase (EC 2.5.1.47). Genes: SAMN02745728_00457 (A0A1M7S613)
  O-acetyl-L-serine + hydrogen sulfide = L-cysteine + acetate [RHEA:14829]

Pathway: L-cysteine biosynthesis (amino-acid biosynthesis) in Desulfovibrio litoralis DSM 11393.
